A KEGG organism pathway
Organism: Nocardioides dongxiaopingii (Prokaryotes > Bacteria > Actinomycetota > Nocardioides)
The steps and any description are KEGG's general ones. This genome's genes are matched to them by orthology.

## Genes
* FE634_16575: hypothetical protein [K02389]
* FE634_04230: ABC transporter substrate-binding protein/permease [K02424]
* FE634_08850: sigma-70 family RNA polymerase sigma factor [K03086]
* FE634_08965: RNA polymerase sigma factor [K03086]
* FE634_17850: FliA/WhiG family RNA polymerase sigma factor [K02405]

This pathway is Flagellar assembly - Nocardioides dongxiaopingii.
KEGG pathway noo02040
Class: Cellular Processes > Cell motility
